Pyruvate metabolism - Metarhizium robertsii
KEGG pathway maj00620
Organism: Metarhizium robertsii (Eukaryotes > Fungi > Ascomycetes > Sordariomycetes)
Genes are placed on KEGG's reference pathway by orthology. The organism may not use every step.
Class: Metabolism > Carbohydrate metabolism

## Pyruvate oxidation, pyruvate => acetyl-CoA (module M00307, complete in this genome)
1. Pyruvate + Thiamin diphosphate => 2-(alpha-Hydroxyethyl)thiamine diphosphate. Pyruvate + Thiamin diphosphate <=> 2-(alpha-Hydroxyethyl)thiamine diphosphate + CO2 (R00014, EC 1.2.4.1). Catalysed by pyruvate dehydrogenase E1 component subunit alpha: MAA_03559; pyruvate dehydrogenase E1 component subunit beta: MAA_08787.
2. 2-(alpha-Hydroxyethyl)thiamine diphosphate + Enzyme N6-(lipoyl)lysine <=> [Dihydrolipoyllysine-residue acetyltransferase] S-acetyldihydrolipoyllysine + Thiamin diphosphate (R03270, EC 1.2.4.1). Catalysed by pyruvate dehydrogenase E1 component subunit alpha: MAA_03559; pyruvate dehydrogenase E1 component subunit beta: MAA_08787.
3. [Dihydrolipoyllysine-residue acetyltransferase] S-acetyldihydrolipoyllysine <=> Acetyl-CoA + Enzyme N6-(dihydrolipoyl)lysine. Acetyl-CoA + Enzyme N6-(dihydrolipoyl)lysine <=> CoA + [Dihydrolipoyllysine-residue acetyltransferase] S-acetyldihydrolipoyllysine (R02569, EC 2.3.1.12). Catalysed by pyruvate dehydrogenase E2 component (dihydrolipoyllysine-residue acetyltransferase): MAA_02750.
  Alternative to steps 1-3: Pyruvate => Acetyl-CoA. Pyruvate + CoA + NAD+ <=> Acetyl-CoA + CO2 + NADH + H+ (R00209, EC 1.2.1.104). Catalysed by pyruvate dehydrogenase E1 component subunit alpha: MAA_03559; pyruvate dehydrogenase E1 component subunit beta: MAA_08787; dihydrolipoyl dehydrogenase: MAA_04490; pyruvate dehydrogenase E2 component (dihydrolipoyllysine-residue acetyltransferase): MAA_02750.
4. Enzyme N6-(dihydrolipoyl)lysine <=> Enzyme N6-(lipoyl)lysine. Enzyme N6-(dihydrolipoyl)lysine + NAD+ <=> Enzyme N6-(lipoyl)lysine + NADH + H+ (R07618, EC 1.8.1.4). Catalysed by dihydrolipoyl dehydrogenase: MAA_04490.

## Further reactions
  Acetate <=> Acetyl adenylate. ATP + Acetate <=> Diphosphate + Acetyl adenylate (R00316, EC 6.2.1.1). Catalysed by acetyl-CoA synthetase: MAA_07635.
  Acetyl adenylate <=> Acetyl-CoA. Acetyl adenylate + CoA <=> AMP + Acetyl-CoA (R00236, EC 6.2.1.1). Catalysed by acetyl-CoA synthetase: MAA_07635.
  Ethanol <=> Acetaldehyde. Ethanol + NADP+ <=> Acetaldehyde + NADPH + H+ (R00746, EC 1.1.1.2). Catalysed by alcohol dehydrogenase (NADP+): MAA_09396, MAA_09669.
  Ethanol <=> Acetaldehyde. Ethanol + NAD+ <=> Acetaldehyde + NADH + H+ (R00754, EC 1.1.1.1). Catalysed by S-(hydroxymethyl)glutathione dehydrogenase / alcohol dehydrogenase: MAA_02901; alcohol dehydrogenase, propanol-preferring: MAA_01370, MAA_02629, MAA_10444.

## Other genes on the map
  MAA_10124: NADP-dependent alcohol dehydrogenase

## Modules complete in this genome
  Pyruvate oxidation, pyruvate => acetyl-CoA (M00307)
